One subsystem of 16bestgem Chordaria linearis, a genome-scale metabolic model of Chordaria linearis: 3 reactions and 8 genes.

1. RXN-13883
   fungisterol + 2 a ferrocytochrome b5 + dioxygen + 2 H+ -> ergosta-5,7-dienol + 2 a ferricytochrome b5 + 2 H2O  (cytosol)
   Genes: (C_linearis_contig13_2536_1) or (C_linearis_contig97_17093_1)

2. RXN-20445
   3 a reduced [NADPH-hemoprotein reductase] + 3 dioxygen + 4α, 14α-dimethyl ergosta-8,25(27)-dienol -> 4 H2O + H+ + 4α-methyl ergosta-8,14,25(27)-trienol + formate + 3 an oxidized [NADPH-hemoprotein reductase]  (cytosol)
   Genes: (C_linearis_contig17_4093_1 and C_linearis_contig24_6173_1 and C_linearis_contig24_6057_1 and C_linearis_contig17_4092_1) or (C_linearis_contig24_6057_1 and C_linearis_contig17_4092_1)

3. RXN-20446
   4α-methyl ergosta-8,14,25(27)-trienol + NADPH + H+ -> 4α-methyl ergosta-8,25(27)-dienol + NADP+  (cytosol)
   Genes: (C_linearis_contig42_10437_1) or (C_linearis_contig23_5907_1)

Genes: C_linearis_contig13_2536_1, C_linearis_contig97_17093_1, C_linearis_contig17_4093_1, C_linearis_contig24_6173_1, C_linearis_contig24_6057_1, C_linearis_contig17_4092_1, C_linearis_contig42_10437_1, C_linearis_contig23_5907_1

Subsystem: ergosterol biosynthesis II